cokagem C.okamuranus carotenoid curated: assimilatory sulfate reduction II
Organism: Cladosiphon okamuranus
3 reactions and 4 genes.

- H+ + sulfate + ATP <-> diphosphate + adenosine 5'-phosphosulfate in the cytosol. sulfate adenylyltransferase, encoded by (g5395.t1) or (g8943.t1).
- adenosine 5'-phosphosulfate + 2 glutathione -> 2 H+ + AMP + glutathione disulfide + sulfite in the cytosol. AMP,sulfite:glutathione-disulfide oxidoreductase, encoded by g12534.t1.
- 6 a reduced ferredoxin [iron-sulfur] cluster + 8 H+ + sulfite -> hydrogen sulfide + 3 H2O + 6 an oxidized ferredoxin [iron-sulfur] cluster in the cytosol. hydrogen sulfide:ferredoxin oxidoreductase, encoded by g16207.t1.